# Purine metabolism - Candidozyma auris
KEGG pathway caur00230
Organism: Candidozyma auris (Eukaryotes > Fungi > Ascomycetes > Pichiomycetes)
Genes are placed on KEGG's reference pathway by orthology. The organism may not use every step.
Class: Metabolism > Nucleotide metabolism

De novo purine biosynthesis, PRPP + glutamine => IMP (module M00048, complete in this genome)
1) 5-Phospho-alpha-D-ribose 1-diphosphate + L-Glutamine => 5-Phosphoribosylamine. 5-Phosphoribosylamine + Diphosphate + L-Glutamate <=> L-Glutamine + 5-Phospho-alpha-D-ribose 1-diphosphate + H2O (R01072, EC 2.4.2.14). Catalysed by amidophosphoribosyltransferase: CJI96_0004222.
2) 5-Phosphoribosylamine => 5'-Phosphoribosylglycinamide. ATP + 5-Phosphoribosylamine + Glycine <=> ADP + Orthophosphate + 5'-Phosphoribosylglycinamide (R04144, EC 6.3.4.13). Catalysed by phosphoribosylamine--glycine ligase / phosphoribosylformylglycinamidine cyclo-ligase: CJI96_0000072.
3) 5'-Phosphoribosylglycinamide => 5'-Phosphoribosyl-N-formylglycinamide. 10-Formyltetrahydrofolate + 5'-Phosphoribosylglycinamide <=> Tetrahydrofolate + 5'-Phosphoribosyl-N-formylglycinamide (R04325, EC 2.1.2.2). Catalysed by phosphoribosylglycinamide formyltransferase: CJI96_0000613.
4) 5'-Phosphoribosyl-N-formylglycinamide => 2-(Formamido)-N1-(5'-phosphoribosyl)acetamidine. ATP + 5'-Phosphoribosyl-N-formylglycinamide + L-Glutamine + H2O <=> ADP + Orthophosphate + 2-(Formamido)-N1-(5'-phosphoribosyl)acetamidine + L-Glutamate (R04463, EC 6.3.5.3). Catalysed by phosphoribosylformylglycinamidine synthase: CJI96_0002648.
5) 2-(Formamido)-N1-(5'-phosphoribosyl)acetamidine => Aminoimidazole ribotide. ATP + 2-(Formamido)-N1-(5'-phosphoribosyl)acetamidine <=> ADP + Orthophosphate + Aminoimidazole ribotide (R04208, EC 6.3.3.1). Catalysed by phosphoribosylamine--glycine ligase / phosphoribosylformylglycinamidine cyclo-ligase: CJI96_0000072.
6) Aminoimidazole ribotide => 5-Carboxyamino-1-(5-phospho-D-ribosyl)imidazole. Reaction R07404. No gene is listed for this step.
7) 5-Carboxyamino-1-(5-phospho-D-ribosyl)imidazole <=> 1-(5-Phospho-D-ribosyl)-5-amino-4-imidazolecarboxylate. Reaction R07405. No gene is listed for this step.
Alternative to steps 6-7: Aminoimidazole ribotide <=> 1-(5-Phospho-D-ribosyl)-5-amino-4-imidazolecarboxylate. 1-(5-Phospho-D-ribosyl)-5-amino-4-imidazolecarboxylate <=> Aminoimidazole ribotide + CO2 (R04209, EC 4.1.1.21). Catalysed by phosphoribosylaminoimidazole carboxylase: CJI96_0002528.
8) 1-(5-Phospho-D-ribosyl)-5-amino-4-imidazolecarboxylate <=> 1-(5'-Phosphoribosyl)-5-amino-4-(N-succinocarboxamide)-imidazole. ATP + 1-(5-Phospho-D-ribosyl)-5-amino-4-imidazolecarboxylate + L-Aspartate <=> ADP + Orthophosphate + 1-(5'-Phosphoribosyl)-5-amino-4-(N-succinocarboxamide)-imidazole (R04591, EC 6.3.2.6). Catalysed by phosphoribosylaminoimidazole-succinocarboxamide synthase: CJI96_0000824.
9) 1-(5'-Phosphoribosyl)-5-amino-4-(N-succinocarboxamide)-imidazole <=> 1-(5'-Phosphoribosyl)-5-amino-4-imidazolecarboxamide. 1-(5'-Phosphoribosyl)-5-amino-4-(N-succinocarboxamide)-imidazole <=> Fumarate + 1-(5'-Phosphoribosyl)-5-amino-4-imidazolecarboxamide (R04559, EC 4.3.2.2). Catalysed by adenylosuccinate lyase: CJI96_0003298.
10) 1-(5'-Phosphoribosyl)-5-amino-4-imidazolecarboxamide => 1-(5'-Phosphoribosyl)-5-formamido-4-imidazolecarboxamide. 10-Formyltetrahydrofolate + 1-(5'-Phosphoribosyl)-5-amino-4-imidazolecarboxamide <=> Tetrahydrofolate + 1-(5'-Phosphoribosyl)-5-formamido-4-imidazolecarboxamide (R04560, EC 2.1.2.3). Catalysed by phosphoribosylaminoimidazolecarboxamide formyltransferase / IMP cyclohydrolase: CJI96_0000309.
11) 1-(5'-Phosphoribosyl)-5-formamido-4-imidazolecarboxamide <=> IMP. IMP + H2O <=> 1-(5'-Phosphoribosyl)-5-formamido-4-imidazolecarboxamide (R01127, EC 3.5.4.10). Catalysed by phosphoribosylaminoimidazolecarboxamide formyltransferase / IMP cyclohydrolase: CJI96_0000309.

Adenine ribonucleotide biosynthesis, IMP => ADP,ATP (module M00049, complete in this genome)
1) IMP => N6-(1,2-Dicarboxyethyl)-AMP. GTP + IMP + L-Aspartate <=> GDP + Orthophosphate + N6-(1,2-Dicarboxyethyl)-AMP (R01135, EC 6.3.4.4). Catalysed by adenylosuccinate synthase: CJI96_0005253.
2) N6-(1,2-Dicarboxyethyl)-AMP => AMP. N6-(1,2-Dicarboxyethyl)-AMP <=> Fumarate + AMP (R01083, EC 4.3.2.2). Catalysed by adenylosuccinate lyase: CJI96_0003298.
3) AMP <=> ADP. ATP + AMP <=> 2 ADP (R00127, EC 2.7.4.3). Catalysed by adenylate kinase: CJI96_0004731; adenylate kinase: CJI96_0005181. Alternatively: Nucleoside triphosphate + AMP <=> NDP + ADP (R00333, EC 2.7.4.10). Catalysed by nucleoside-triphosphate--adenylate kinase: CJI96_0001297, CJI96_0001298.
4) ADP <=> ATP. ATP + NDP <=> ADP + Nucleoside triphosphate (R00331, EC 2.7.4.6). Catalysed by nucleoside-diphosphate kinase: CJI96_0003282.

Guanine ribonucleotide biosynthesis, IMP => GDP,GTP (module M00050, complete in this genome)
1) IMP => Xanthosine 5'-phosphate. IMP + NAD+ + H2O <=> Xanthosine 5'-phosphate + NADH + H+ (R01130, EC 1.1.1.205). Catalysed by IMP dehydrogenase: CJI96_0001512.
2) Xanthosine 5'-phosphate => GMP. ATP + Xanthosine 5'-phosphate + Ammonia <=> AMP + Diphosphate + GMP (R01230, EC 6.3.5.2). Catalysed by GMP synthase (glutamine-hydrolysing): CJI96_0004702. Alternatively: ATP + Xanthosine 5'-phosphate + L-Glutamine + H2O <=> AMP + Diphosphate + GMP + L-Glutamate (R01231, EC 6.3.5.2). Catalysed by GMP synthase (glutamine-hydrolysing): CJI96_0004702.
3) GMP <=> GDP. ATP + GMP <=> ADP + GDP (R00332, EC 2.7.4.8). Catalysed by guanylate kinase: CJI96_0005049.
4) GDP <=> GTP. ATP + GDP <=> ADP + GTP (R00330, EC 2.7.4.6). Catalysed by nucleoside-diphosphate kinase: CJI96_0003282.

Deoxyribonucleotide biosynthesis, ADP/GDP/CDP/UDP => dATP/dGTP/dCTP/dUTP (module M00053, complete in this genome)
1) ADP => dADP. dADP + Thioredoxin disulfide + H2O <=> Thioredoxin + ADP (R02017, EC 1.17.4.1). Catalysed by ribonucleoside-diphosphate reductase subunit M1: CJI96_0003902, CJI96_0004550; ribonucleoside-diphosphate reductase subunit M2: CJI96_0003755.
2) dADP <=> dATP. ATP + dADP <=> ADP + dATP (R01137, EC 2.7.4.6). Catalysed by nucleoside-diphosphate kinase: CJI96_0003282.
3) New starting compound: GDP => dGDP. dGDP + Thioredoxin disulfide + H2O <=> GDP + Thioredoxin (R02019, EC 1.17.4.1). Catalysed by ribonucleoside-diphosphate reductase subunit M1: CJI96_0003902, CJI96_0004550; ribonucleoside-diphosphate reductase subunit M2: CJI96_0003755.
4) dGDP <=> dGTP. ATP + dGDP <=> ADP + dGTP (R01857, EC 2.7.4.6). Catalysed by nucleoside-diphosphate kinase: CJI96_0003282.
5) New starting compound: CDP => dCDP. dCDP + Thioredoxin disulfide + H2O <=> Thioredoxin + CDP (R02024, EC 1.17.4.1). Catalysed by ribonucleoside-diphosphate reductase subunit M1: CJI96_0003902, CJI96_0004550; ribonucleoside-diphosphate reductase subunit M2: CJI96_0003755.
6) dCDP => dCTP. ATP + dCDP <=> ADP + dCTP (R02326, EC 2.7.4.6). Catalysed by nucleoside-diphosphate kinase: CJI96_0003282.
7) New starting compound: UDP => dUDP. dUDP + Thioredoxin disulfide + H2O <=> Thioredoxin + UDP (R02018, EC 1.17.4.1). Catalysed by ribonucleoside-diphosphate reductase subunit M1: CJI96_0003902, CJI96_0004550; ribonucleoside-diphosphate reductase subunit M2: CJI96_0003755.
8) dUDP => dUTP. ATP + dUDP <=> ADP + dUTP (R02331, EC 2.7.4.6). Catalysed by nucleoside-diphosphate kinase: CJI96_0003282.

Purine degradation, xanthine => urea (module M00546, partly present)
1) Xanthine => Urate. Reaction R02103 or R02107. No gene is listed for this step.
2) Urate => 5-Hydroxyisourate. Urate + Oxygen + H2O <=> 5-Hydroxyisourate + Hydrogen peroxide (R02106, EC 1.7.3.3). Catalysed by urate oxidase: CJI96_0004710.
3) 5-Hydroxyisourate => 5-Hydroxy-2-oxo-4-ureido-2,5-dihydro-1H-imidazole-5-carboxylate. 5-Hydroxyisourate + H2O <=> 5-Hydroxy-2-oxo-4-ureido-2,5-dihydro-1H-imidazole-5-carboxylate (R06601, EC 3.5.2.17). Catalysed by 5-hydroxyisourate hydrolase: CJI96_0003857.
4) 5-Hydroxy-2-oxo-4-ureido-2,5-dihydro-1H-imidazole-5-carboxylate => (S)-Allantoin. Reaction R06604. No gene is listed for this step.
5) (S)-Allantoin <=> Allantoate. (S)-Allantoin + H2O <=> Allantoate (R02425, EC 3.5.2.5). Catalysed by allantoinase: CJI96_0003818.
6) Allantoate <=> Urea. Allantoate + H2O <=> (S)-Ureidoglycolate + Urea (R02422, EC 3.5.3.4). Catalysed by allantoicase: CJI96_0001327.

Adenine ribonucleotide degradation, AMP => Urate (module M00958, partly present)
1) AMP => IMP. AMP + H2O <=> IMP + Ammonia (R00181, EC 3.5.4.6). Catalysed by AMP deaminase: CJI96_0005312.
2) IMP => Inosine. IMP + H2O <=> Inosine + Orthophosphate (R01126, EC 3.1.3.5, 3.1.3.99, 3.1.3.-). Catalysed by 5'/3'-nucleotidase: CJI96_0000079, CJI96_0000080; IMP and pyridine-specific 5'-nucleotidase: CJI96_0000152.
3) From the substrate of step 1: AMP => Adenosine. AMP + H2O <=> Adenosine + Orthophosphate (R00183, EC 3.1.3.5). Catalysed by 5'/3'-nucleotidase: CJI96_0000079, CJI96_0000080.
4) Adenosine => Inosine. Reaction R01560. No gene is listed for this step.
5) Inosine <=> Hypoxanthine. Inosine + Orthophosphate <=> Hypoxanthine + alpha-D-Ribose 1-phosphate (R01863, EC 2.4.2.1). Catalysed by purine-nucleoside phosphorylase: CJI96_0002946.
6) Hypoxanthine => Xanthine. Reaction R01768 or R01769. No gene is listed for this step.
7) Xanthine => Urate. Reaction R02103 or R02107. No gene is listed for this step.

Guanine ribonucleotide degradation, GMP => Urate (module M00959, partly present)
1) GMP => Guanosine. GMP + H2O <=> Guanosine + Orthophosphate (R01227, EC 3.1.3.5). Catalysed by 5'/3'-nucleotidase: CJI96_0000079, CJI96_0000080.
2) Guanosine <=> Guanine. Guanosine + Orthophosphate <=> Guanine + alpha-D-Ribose 1-phosphate (R02147, EC 2.4.2.1). Catalysed by purine-nucleoside phosphorylase: CJI96_0002946.
3) Guanine => Xanthine. Guanine + H2O <=> Xanthine + Ammonia (R01676, EC 3.5.4.3). Catalysed by guanine deaminase: CJI96_0004051.
4) Xanthine => Urate. Reaction R02103 or R02107. No gene is listed for this step.

Further reactions
D-Ribose 5-phosphate => 5-Phospho-alpha-D-ribose 1-diphosphate. ATP + D-Ribose 5-phosphate <=> AMP + 5-Phospho-alpha-D-ribose 1-diphosphate (R01049, EC 2.7.6.1). Catalysed by ribose-phosphate pyrophosphokinase: CJI96_0000233, CJI96_0001344, CJI96_0001449, CJI96_0005225.
1-(5'-Phosphoribosyl)-5-amino-4-imidazolecarboxamide <=> 5-Amino-4-imidazolecarboxyamide. 1-(5'-Phosphoribosyl)-5-amino-4-imidazolecarboxamide + Diphosphate <=> 5-Amino-4-imidazolecarboxyamide + 5-Phospho-alpha-D-ribose 1-diphosphate (R04378, EC 2.4.2.7). Catalysed by adenine phosphoribosyltransferase: CJI96_0002390.
Adenine => Hypoxanthine. Adenine + H2O <=> Hypoxanthine + Ammonia (R01244, EC 3.5.4.2). Catalysed by adenine deaminase: CJI96_0003868.
Hypoxanthine => IMP. IMP + Diphosphate <=> Hypoxanthine + 5-Phospho-alpha-D-ribose 1-diphosphate (R01132, EC 2.4.2.8). Catalysed by hypoxanthine phosphoribosyltransferase: CJI96_0001614.
Adenine <=> Deoxyadenosine. Deoxyadenosine + Orthophosphate <=> Adenine + 2-Deoxy-D-ribose 1-phosphate (R02557, EC 2.4.2.1). Catalysed by purine-nucleoside phosphorylase: CJI96_0002946.
dAMP <=> dADP. ATP + dAMP <=> ADP + dADP (R01547, EC 2.7.4.3). Catalysed by adenylate kinase: CJI96_0004731; adenylate kinase: CJI96_0005181.
dAMP <=> Deoxyadenosine. dAMP + H2O <=> Deoxyadenosine + Orthophosphate (R02088, EC 3.1.3.5, 3.1.3.89). Catalysed by 5'/3'-nucleotidase: CJI96_0000079, CJI96_0000080; 5'-deoxynucleotidase: CJI96_0001067.
Deoxyinosine <=> Hypoxanthine. Deoxyinosine + Orthophosphate <=> Hypoxanthine + 2-Deoxy-D-ribose 1-phosphate (R02748, EC 2.4.2.1). Catalysed by purine-nucleoside phosphorylase: CJI96_0002946.
AMP <=> Adenine. AMP + Diphosphate <=> Adenine + 5-Phospho-alpha-D-ribose 1-diphosphate (R00190, EC 2.4.2.7). Catalysed by adenine phosphoribosyltransferase: CJI96_0002390.
Adenosine <=> AMP. ATP + Adenosine <=> ADP + AMP (R00185, EC 2.7.1.20). Catalysed by adenosine kinase: CJI96_0002199.
Adenosine <=> Adenine. Adenosine + Orthophosphate <=> Adenine + alpha-D-Ribose 1-phosphate (R01561, EC 2.4.2.1). Catalysed by purine-nucleoside phosphorylase: CJI96_0002946.
Xanthine => Xanthosine 5'-phosphate. Xanthosine 5'-phosphate + Diphosphate <=> Xanthine + 5-Phospho-alpha-D-ribose 1-diphosphate (R02142, EC 2.4.2.8). Catalysed by hypoxanthine phosphoribosyltransferase: CJI96_0001614.
Xanthosine 5'-phosphate => Xanthosine. Xanthosine 5'-phosphate + H2O <=> Xanthosine + Orthophosphate (R02719, EC 3.1.3.5). Catalysed by 5'/3'-nucleotidase: CJI96_0000079, CJI96_0000080.
Xanthosine <=> Xanthine. Xanthosine + Orthophosphate <=> Xanthine + alpha-D-Ribose 1-phosphate (R02297, EC 2.4.2.1). Catalysed by purine-nucleoside phosphorylase: CJI96_0002946.
(S)-Ureidoglycolate <=> Urea + Glyoxylate. (S)-Ureidoglycolate <=> Glyoxylate + Urea (R00776, EC 4.3.2.3). Catalysed by ureidoglycolate lyase: CJI96_0001023.
ADP => AMP. ADP + H2O <=> AMP + Orthophosphate (R00122, EC 3.6.1.5). Catalysed by Golgi apyrase: CJI96_0002764, CJI96_0003187.
ADP => P1,P4-Bis(5'-adenosyl)tetraphosphate. ADP + ATP <=> Orthophosphate + P1,P4-Bis(5'-adenosyl)tetraphosphate (R00126, EC 2.7.7.53). Catalysed by sulfate adenylyltransferase (ADP) / ATP adenylyltransferase: CJI96_0001213.
ATP => ADP. ATP + H2O <=> ADP + Orthophosphate (R00086, EC 3.6.1.5). Catalysed by Golgi apyrase: CJI96_0002764, CJI96_0003187.
ATP => 3',5'-Cyclic AMP. ATP <=> 3',5'-Cyclic AMP + Diphosphate (R00089, EC 4.6.1.1). Catalysed by adenylate cyclase: CJI96_0004610.
3',5'-Cyclic AMP => AMP. 3',5'-Cyclic AMP + H2O <=> AMP (R00191, EC 3.1.4.17). Catalysed by 3',5'-cyclic-nucleotide phosphodiesterase: CJI96_0001802, CJI96_0005103.
Guanine => GMP. GMP + Diphosphate <=> Guanine + 5-Phospho-alpha-D-ribose 1-diphosphate (R01229, EC 2.4.2.8). Catalysed by hypoxanthine phosphoribosyltransferase: CJI96_0001614.
GDP => GMP. GDP + H2O <=> GMP + Orthophosphate (R00328, EC 3.6.1.5). Catalysed by Golgi apyrase: CJI96_0002764, CJI96_0003187.
dGTP => dGMP. dGTP + H2O <=> dGMP + Diphosphate (R01855, EC 3.6.1.-). Catalysed by XTP/dITP diphosphohydrolase: CJI96_0003427.
dGMP <=> Deoxyguanosine. dGMP + H2O <=> Deoxyguanosine + Orthophosphate (R01968, EC 3.1.3.5, 3.1.3.89). Catalysed by 5'/3'-nucleotidase: CJI96_0000079, CJI96_0000080; 5'-deoxynucleotidase: CJI96_0001067.
dGMP <=> dGDP. ATP + dGMP <=> ADP + dGDP (R02090, EC 2.7.4.8). Catalysed by guanylate kinase: CJI96_0005049.
N6-Succino-2-amino-2'-deoxyadenylate => dZMP. N6-Succino-2-amino-2'-deoxyadenylate <=> dZMP + Fumarate (R12851, EC 4.3.2.2). Catalysed by adenylosuccinate lyase: CJI96_0003298.
dZMP => dZDP. dZMP + ATP <=> dZDP + ADP (R12852, EC 2.7.4.8). Catalysed by guanylate kinase: CJI96_0005049.
dZDP => dZTP. dZDP + ATP <=> dZTP + ADP (R12853, EC 2.7.4.6). Catalysed by nucleoside-diphosphate kinase: CJI96_0003282.
Deoxyguanosine <=> Guanine. Deoxyguanosine + Orthophosphate <=> Guanine + 2-Deoxy-D-ribose 1-phosphate (R01969, EC 2.4.2.1). Catalysed by purine-nucleoside phosphorylase: CJI96_0002946.
GTP => GDP. GTP + H2O <=> GDP + Orthophosphate (R00335, EC 3.6.1.5). Catalysed by Golgi apyrase: CJI96_0002764, CJI96_0003187.
Guanosine 3'-diphosphate 5'-triphosphate <=> Guanosine 3',5'-bis(diphosphate). Guanosine 3'-diphosphate 5'-triphosphate + H2O <=> Guanosine 3',5'-bis(diphosphate) + Orthophosphate (R03409, EC 3.6.1.11). Catalysed by exopolyphosphatase: CJI96_0003061.
GTP => 3',5'-Cyclic GMP. GTP <=> 3',5'-Cyclic GMP + Diphosphate (R00434, EC 4.6.1.1). Catalysed by adenylate cyclase: CJI96_0004610.
3',5'-Cyclic GMP => GMP. 3',5'-Cyclic GMP + H2O <=> GMP (R01234, EC 3.1.4.17). Catalysed by 3',5'-cyclic-nucleotide phosphodiesterase: CJI96_0001802, CJI96_0005103.
P1,P3-Bis(5'-adenosyl) triphosphate => ADP. P1,P3-Bis(5'-adenosyl) triphosphate + H2O <=> ADP + AMP (R00187, EC 3.6.1.29). Catalysed by bis(5'-adenosyl)-triphosphatase: CJI96_0003450.
ITP => IDP. ITP + H2O <=> IDP + Orthophosphate (R00719, EC 3.6.1.5). Catalysed by Golgi apyrase: CJI96_0002764, CJI96_0003187.
IDP <=> ITP. ATP + IDP <=> ADP + ITP (R00722, EC 2.7.4.6). Catalysed by nucleoside-diphosphate kinase: CJI96_0003282.
ITP => IMP. ITP + H2O <=> IMP + Diphosphate (R00720, EC 3.6.1.66). Catalysed by XTP/dITP diphosphohydrolase: CJI96_0003427.
IDP => IMP. IDP + H2O <=> IMP + Orthophosphate (R00961, EC 3.6.1.5). Catalysed by Golgi apyrase: CJI96_0002764, CJI96_0003187.
ADP-ribose => D-Ribose 5-phosphate. ADP-ribose + H2O <=> AMP + D-Ribose 5-phosphate (R01054, EC 3.6.1.13, 3.6.1.-). Catalysed by ADP-ribose diphosphatase: CJI96_0004402.
alpha-D-Ribose 1-phosphate <=> D-Ribose 5-phosphate (R01057, EC 5.4.2.2). Catalysed by phosphoglucomutase: CJI96_0002106, CJI96_0005031.
XTP => Xanthosine 5'-phosphate. XTP + H2O <=> Xanthosine 5'-phosphate + Diphosphate (R02720, EC 3.6.1.66). Catalysed by XTP/dITP diphosphohydrolase: CJI96_0003427.
dIDP <=> dITP. ATP + dIDP <=> ADP + dITP (R03530, EC 2.7.4.6). Catalysed by nucleoside-diphosphate kinase: CJI96_0003282.
dITP => 2'-Deoxyinosine 5'-phosphate. dITP + H2O <=> 2'-Deoxyinosine 5'-phosphate + Diphosphate (R03531, EC 3.6.1.66). Catalysed by XTP/dITP diphosphohydrolase: CJI96_0003427.
3'-AMP => Adenosine. 3'-AMP + H2O <=> Adenosine + Orthophosphate (R01562, EC 3.1.3.6). Catalysed by 5'/3'-nucleotidase: CJI96_0000079, CJI96_0000080.
Guanosine 3'-phosphate => Guanosine. Guanosine 3'-phosphate + H2O <=> Guanosine + Orthophosphate (R02148, EC 3.1.3.6). Catalysed by 5'/3'-nucleotidase: CJI96_0000079, CJI96_0000080.
Sulfate => Adenylyl sulfate. ATP + Sulfate <=> Diphosphate + Adenylyl sulfate (R00529, EC 2.7.7.4). Catalysed by sulfate adenylyltransferase: CJI96_0004852, CJI96_0004912.
Adenylyl sulfate => 3'-Phosphoadenylyl sulfate. ATP + Adenylyl sulfate <=> ADP + 3'-Phosphoadenylyl sulfate (R00509, EC 2.7.1.25). Catalysed by adenylylsulfate kinase: CJI96_0000825.
Adenylyl sulfate => P1,P4-Bis(5'-adenosyl)tetraphosphate. Adenylyl sulfate + ATP <=> Sulfate + P1,P4-Bis(5'-adenosyl)tetraphosphate (R01618, EC 2.7.7.53). Catalysed by sulfate adenylyltransferase (ADP) / ATP adenylyltransferase: CJI96_0001213.

Compounds on the reference map, across all species
ATP; ADP; CO2; Ammonia; AMP; GDP; Glycine; DNA; GTP; RNA; Glyoxylate; 3'-Phosphoadenylyl sulfate; Adenosine 3',5'-bisphosphate; Sulfate; L-Glutamine; ITP; Urea; IDP; D-Ribose 5-phosphate; 5-Phospho-alpha-D-ribose 1-diphosphate; IMP; dATP; GMP; Adenine; Carbamoyl phosphate; dADP; Oxalate; Adenosine; Adenylyl sulfate; Guanine; Hypoxanthine; dGTP; HCO3-; Inosine; ADP-ribose; Deoxyguanosine; dAMP; dGDP; dGMP; Urate; Xanthine; Guanosine; Allantoate; Deoxyadenosine; 3',5'-Cyclic AMP; (S)-Ureidoglycolate; alpha-D-Ribose 1-phosphate; Xanthosine 5'-phosphate; XTP; Oxalureate; 3',5'-Cyclic GMP; Guanosine 3',5'-bis(diphosphate); P1,P4-Bis(5'-adenosyl)tetraphosphate; P1,P4-Bis(5'-guanosyl) tetraphosphate; dIDP; dITP; 3'-AMP; Oxamate; Xanthosine; (S)-Ureidoglycine; (R)(-)-Allantoin; (S)-Allantoin; 2',3'-Cyclic AMP; N-Formiminoglycine; 5-Phosphoribosylamine; Aminoimidazole ribotide; Adenosine tetraphosphate; Inosine 5'-tetraphosphate; N6-(1,2-Dicarboxyethyl)-AMP; 5'-Phosphoribosylglycinamide; 5-Amino-4-imidazolecarboxyamide; 5'-Phosphoribosyl-N-formylglycinamide; P1,P4-Bis(5'-xanthosyl) tetraphosphate; Guanosine 3'-diphosphate 5'-triphosphate; 2-(Formamido)-N1-(5'-phosphoribosyl)acetamidine; 1-(5'-Phosphoribosyl)-5-amino-4-imidazolecarboxamide; 1-(5'-Phosphoribosyl)-5-formamido-4-imidazolecarboxamide; 1-(5-Phospho-D-ribosyl)-5-amino-4-imidazolecarboxylate; 1-(5'-Phosphoribosyl)-5-amino-4-(N-succinocarboxamide)-imidazole; 5-Aminoimidazole; Deoxyinosine; Urate-3-ribonucleoside; 5-Ureido-4-imidazole carboxylate; 5-Amino-4-imidazole carboxylate; Acetyl adenylate; Guanosine 3'-phosphate; 2',3'-Cyclic GMP; Imidazolone; 2'-Deoxyinosine 5'-phosphate; P1,P3-Bis(5'-adenosyl) triphosphate; 5'-Benzoylphosphoadenosine; 5'-Butyrylphosphoinosine; 5-Hydroxyisourate; 5-Hydroxy-2-oxo-4-ureido-2,5-dihydro-1H-imidazole-5-carboxylate; 5-Carboxyamino-1-(5-phospho-D-ribosyl)imidazole; N6-Succino-2-amino-2'-deoxyadenylate; dZMP; dZDP; dZTP; 8-Hydroxyadenine; 2,8-Dihydroxyadenine

Modules complete in this genome
De novo purine biosynthesis, PRPP + glutamine => IMP (M00048)
Adenine ribonucleotide biosynthesis, IMP => ADP,ATP (M00049)
Guanine ribonucleotide biosynthesis, IMP => GDP,GTP (M00050)
Deoxyribonucleotide biosynthesis, ADP/GDP/CDP/UDP => dATP/dGTP/dCTP/dUTP (M00053)
PRPP biosynthesis, ribose-5P => PRPP (M00005)

Related pathways
Pentose phosphate pathway; Arginine biosynthesis; Alanine, aspartate and glutamate metabolism; Glycine, serine and threonine metabolism; Histidine metabolism; Glyoxylate and dicarboxylate metabolism; Thiamine metabolism; Riboflavin metabolism; Folate biosynthesis
